Organism: Liquorilactobacillus cacaonum DSM 21116. Proteins placed by automatic annotation (unreviewed entries).

Sub-pathway: 5-phospho-alpha-D-ribose 1-diphosphate from D-ribose 5-phosphate (route I)
Step 1 of 1: ribose-phosphate diphosphokinase (EC 2.7.6.1). Genes: prs (FC80_GL001754, A0A0R2CNQ5), prs (FC80_GL000021, A0A0R2CNW7)
  D-ribose 5-phosphate + ATP = 5-phospho-alpha-D-ribose 1-diphosphate + AMP + H(+) [RHEA:15609]

Pathway: 5-phospho-alpha-D-ribose 1-diphosphate biosynthesis (metabolic intermediate biosynthesis) in Liquorilactobacillus cacaonum DSM 21116.
